Metabolism of xenobiotics by cytochrome P450 - Mesitornis unicolor (brown roatelo)
KEGG pathway mui00980
Organism: Mesitornis unicolor (brown roatelo) (Eukaryotes > Animals > Birds > other Neoaves)
Genes are placed on KEGG's reference pathway by orthology. The organism may not use every step.
Class: Metabolism > Xenobiotics biodegradation and metabolism

Reactions
(1R,2S)-Naphthalene 1,2-oxide => (1R)-Hydroxy-(2R)-glutathionyl-1,2-dihydronaphthalene. (1R,2S)-Naphthalene 1,2-oxide + Glutathione <=> (1R)-Hydroxy-(2R)-glutathionyl-1,2-dihydronaphthalene (R07002, EC 2.5.1.18). Catalysed by glutathione S-transferase: 104545201, 104545202, GSTO1 (104540158), 104545413, 104547064, 104533632, MGST3 (104543236), MGST1 (104543322), MGST2 (104543874); prostaglandin-H2 D-isomerase / glutathione transferase: HPGDS (104534401); glutathione S-transferase kappa 1: GSTK1 (104534429).
(1R,2S)-Naphthalene 1,2-oxide => 1,2-Dihydronaphthalene-1,2-diol. (1R,2S)-Naphthalene 1,2-oxide + H2O <=> 1,2-Dihydronaphthalene-1,2-diol (R07013, EC 3.3.2.9). Catalysed by microsomal epoxide hydrolase: 104547407.
(1S,2R)-Naphthalene 1,2-oxide => (1R)-Glutathionyl-(2R)-hydroxy-1,2-dihydronaphthalene. (1S,2R)-Naphthalene 1,2-oxide + Glutathione <=> (1R)-Glutathionyl-(2R)-hydroxy-1,2-dihydronaphthalene (R07003, EC 2.5.1.18). Catalysed by glutathione S-transferase: 104545201, 104545202, GSTO1, 104545413, 104547064, 104533632, MGST3, MGST1, MGST2; prostaglandin-H2 D-isomerase / glutathione transferase: HPGDS; glutathione S-transferase kappa 1: GSTK1.
(1S,2R)-Naphthalene 1,2-oxide => (1S)-Hydroxy-(2S)-glutathionyl-1,2-dihydronaphthalene. (1S,2R)-Naphthalene 1,2-oxide + Glutathione <=> (1S)-Hydroxy-(2S)-glutathionyl-1,2-dihydronaphthalene (R07004, EC 2.5.1.18). Catalysed by glutathione S-transferase: 104545201, 104545202, GSTO1, 104545413, 104547064, 104533632, MGST3, MGST1, MGST2; prostaglandin-H2 D-isomerase / glutathione transferase: HPGDS; glutathione S-transferase kappa 1: GSTK1.
(1S,2R)-Naphthalene 1,2-oxide => 1,2-Dihydronaphthalene-1,2-diol. (1S,2R)-Naphthalene 1,2-oxide + H2O <=> 1,2-Dihydronaphthalene-1,2-diol (R07014, EC 3.3.2.9). Catalysed by microsomal epoxide hydrolase: 104547407.
1-Nitronaphthalene-7,8-oxide => 1-Nitro-7-hydroxy-8-glutathionyl-7,8-dihydronaphthalene. 1-Nitronaphthalene-7,8-oxide + Glutathione <=> 1-Nitro-7-hydroxy-8-glutathionyl-7,8-dihydronaphthalene (R07023, EC 2.5.1.18). Catalysed by glutathione S-transferase: 104545201, 104545202, GSTO1, 104545413, 104547064, 104533632, MGST3, MGST1, MGST2; prostaglandin-H2 D-isomerase / glutathione transferase: HPGDS; glutathione S-transferase kappa 1: GSTK1.
1-Nitronaphthalene-7,8-oxide => 1-Nitro-7-glutathionyl-8-hydroxy-7,8-dihydronaphthalene. 1-Nitronaphthalene-7,8-oxide + Glutathione <=> 1-Nitro-7-glutathionyl-8-hydroxy-7,8-dihydronaphthalene (R07024, EC 2.5.1.18). Catalysed by glutathione S-transferase: 104545201, 104545202, GSTO1, 104545413, 104547064, 104533632, MGST3, MGST1, MGST2; prostaglandin-H2 D-isomerase / glutathione transferase: HPGDS; glutathione S-transferase kappa 1: GSTK1.
1-Nitronaphthalene-5,6-oxide => 1-Nitro-5-hydroxy-6-glutathionyl-5,6-dihydronaphthalene. 1-Nitronaphthalene-5,6-oxide + Glutathione <=> 1-Nitro-5-hydroxy-6-glutathionyl-5,6-dihydronaphthalene (R07025, EC 2.5.1.18). Catalysed by glutathione S-transferase: 104545201, 104545202, GSTO1, 104545413, 104547064, 104533632, MGST3, MGST1, MGST2; prostaglandin-H2 D-isomerase / glutathione transferase: HPGDS; glutathione S-transferase kappa 1: GSTK1.
1-Nitronaphthalene-5,6-oxide => 1-Nitro-5-glutathionyl-6-hydroxy-5,6-dihydronaphthalene. 1-Nitronaphthalene-5,6-oxide + Glutathione <=> 1-Nitro-5-glutathionyl-6-hydroxy-5,6-dihydronaphthalene (R07026, EC 2.5.1.18). Catalysed by glutathione S-transferase: 104545201, 104545202, GSTO1, 104545413, 104547064, 104533632, MGST3, MGST1, MGST2; prostaglandin-H2 D-isomerase / glutathione transferase: HPGDS; glutathione S-transferase kappa 1: GSTK1.
1-Nitronaphthalene-5,6-oxide => 1-Nitro-5,6-dihydroxy-dihydronaphthalene. 1-Nitronaphthalene-5,6-oxide + H2O <=> 1-Nitro-5,6-dihydroxy-dihydronaphthalene (R07027, EC 3.3.2.9). Catalysed by microsomal epoxide hydrolase: 104547407.
Bromobenzene-3,4-oxide => 3,4-Dihydro-3-hydroxy-4-S-glutathionyl bromobenzene. Bromobenzene-3,4-oxide + Glutathione <=> 3,4-Dihydro-3-hydroxy-4-S-glutathionyl bromobenzene (R07069, EC 2.5.1.18). Catalysed by glutathione S-transferase: 104545201, 104545202, GSTO1, 104545413, 104547064, 104533632, MGST3, MGST1, MGST2; prostaglandin-H2 D-isomerase / glutathione transferase: HPGDS; glutathione S-transferase kappa 1: GSTK1.
Bromobenzene-3,4-oxide => Bromobenzene-3,4-dihydrodiol. Bromobenzene-3,4-oxide + H2O <=> Bromobenzene-3,4-dihydrodiol (R07071, EC 3.3.2.9). Catalysed by microsomal epoxide hydrolase: 104547407.
Bromobenzene-2,3-oxide => 2,3-Dihydro-2-S-glutathionyl-3-hydroxy bromobenzene. Bromobenzene-2,3-oxide + Glutathione <=> 2,3-Dihydro-2-S-glutathionyl-3-hydroxy bromobenzene (R07070, EC 2.5.1.18). Catalysed by glutathione S-transferase: 104545201, 104545202, GSTO1, 104545413, 104547064, 104533632, MGST3, MGST1, MGST2; prostaglandin-H2 D-isomerase / glutathione transferase: HPGDS; glutathione S-transferase kappa 1: GSTK1.
Bromobenzene-2,3-oxide => Bromobenzene-2,3-dihydrodiol. Bromobenzene-2,3-oxide + H2O <=> Bromobenzene-2,3-dihydrodiol (R07072, EC 3.3.2.9). Catalysed by microsomal epoxide hydrolase: 104547407.
Benzo[a]pyrene-7,8-oxide => Benzo[a]pyrene-7,8-dihydrodiol. Benzo[a]pyrene-7,8-oxide + H2O <=> Benzo[a]pyrene-7,8-dihydrodiol (R07082, EC 3.3.2.9). Catalysed by microsomal epoxide hydrolase: 104547407.
Benzo[a]pyrene-7,8-dihydrodiol => 7,8-Dihydro-7-hydroxy-8-S-glutathionyl-benzo[a]pyrene. Benzo[a]pyrene-7,8-dihydrodiol + Glutathione <=> 7,8-Dihydro-7-hydroxy-8-S-glutathionyl-benzo[a]pyrene + H2O (R07084, EC 2.5.1.18). Catalysed by glutathione S-transferase: 104545201, 104545202, GSTO1, 104545413, 104547064, 104533632, MGST3, MGST1, MGST2; prostaglandin-H2 D-isomerase / glutathione transferase: HPGDS; glutathione S-transferase kappa 1: GSTK1.
Benzo[a]pyrene-4,5-oxide => 4,5-Dihydro-4-hydroxy-5-S-glutathionyl-benzo[a]pyrene. Benzo[a]pyrene-4,5-oxide + Glutathione <=> 4,5-Dihydro-4-hydroxy-5-S-glutathionyl-benzo[a]pyrene (R07083, EC 2.5.1.18). Catalysed by glutathione S-transferase: 104545201, 104545202, GSTO1, 104545413, 104547064, 104533632, MGST3, MGST1, MGST2; prostaglandin-H2 D-isomerase / glutathione transferase: HPGDS; glutathione S-transferase kappa 1: GSTK1.
2,2-Dichloroacetaldehyde => S-(2,2-Dichloro-1-hydroxy)ethyl glutathione. 2,2-Dichloroacetaldehyde + Glutathione <=> S-(2,2-Dichloro-1-hydroxy)ethyl glutathione (R07091, EC 2.5.1.18). Catalysed by glutathione S-transferase: 104545201, 104545202, GSTO1, 104545413, 104547064, 104533632, MGST3, MGST1, MGST2; prostaglandin-H2 D-isomerase / glutathione transferase: HPGDS; glutathione S-transferase kappa 1: GSTK1.
1,1-Dichloroethylene epoxide => 2-(S-Glutathionyl)acetyl chloride. 1,1-Dichloroethylene epoxide + Glutathione <=> 2-(S-Glutathionyl)acetyl chloride + Hydrochloric acid (R07092, EC 2.5.1.18). Catalysed by glutathione S-transferase: 104545201, 104545202, GSTO1, 104545413, 104547064, 104533632, MGST3, MGST1, MGST2; prostaglandin-H2 D-isomerase / glutathione transferase: HPGDS; glutathione S-transferase kappa 1: GSTK1.
2-(S-Glutathionyl)acetyl chloride => 2-(S-Glutathionyl)acetyl glutathione. 2-(S-Glutathionyl)acetyl chloride + Glutathione <=> 2-(S-Glutathionyl)acetyl glutathione + Hydrochloric acid (R07094, EC 2.5.1.18). Catalysed by glutathione S-transferase: 104545201, 104545202, GSTO1, 104545413, 104547064, 104533632, MGST3, MGST1, MGST2; prostaglandin-H2 D-isomerase / glutathione transferase: HPGDS; glutathione S-transferase kappa 1: GSTK1.
Chloroacetyl chloride => S-(2-Chloroacetyl)glutathione. Chloroacetyl chloride + Glutathione <=> S-(2-Chloroacetyl)glutathione + Hydrochloric acid (R07093, EC 2.5.1.18). Catalysed by glutathione S-transferase: 104545201, 104545202, GSTO1, 104545413, 104547064, 104533632, MGST3, MGST1, MGST2; prostaglandin-H2 D-isomerase / glutathione transferase: HPGDS; glutathione S-transferase kappa 1: GSTK1.
Chloral hydrate => Trichloroacetate. Chloral hydrate + NAD+ <=> Trichloroacetate + NADH + H+ (R07104, EC 1.2.1.5). Catalysed by aldehyde dehydrogenase (NAD(P)+): 104548127, 104548128.
Chloral hydrate => Trichloroethanol. Chloral hydrate + NADH + H+ <=> Trichloroethanol + NAD+ + H2O (R07105, EC 1.1.1.1). Catalysed by S-(hydroxymethyl)glutathione dehydrogenase / alcohol dehydrogenase: ADH5 (104534773); alcohol dehydrogenase 1/7: 104543141.
Trichloroethanol <=> Trichloroethanol glucuronide. Trichloroethanol + UDP-glucuronate <=> Trichloroethanol glucuronide + UDP (R07106, EC 2.4.1.17). Catalysed by glucuronosyltransferase: 104544272, 104547190, 104535820, 104547189.
Trichloroethene => S-(1,2-Dichlorovinyl)glutathione. Trichloroethene + Glutathione <=> S-(1,2-Dichlorovinyl)glutathione + Hydrochloric acid (R07100, EC 2.5.1.18). Catalysed by glutathione S-transferase: 104545201, 104545202, GSTO1, 104545413, 104547064, 104533632, MGST3, MGST1, MGST2; prostaglandin-H2 D-isomerase / glutathione transferase: HPGDS; glutathione S-transferase kappa 1: GSTK1.
2-Bromoacetaldehyde => S-(Formylmethyl)glutathione. 2-Bromoacetaldehyde + Glutathione <=> S-(Formylmethyl)glutathione + Hydrobromic acid (R07116, EC 2.5.1.18). Catalysed by glutathione S-transferase: 104545201, 104545202, GSTO1, 104545413, 104547064, 104533632, MGST3, MGST1, MGST2; prostaglandin-H2 D-isomerase / glutathione transferase: HPGDS; glutathione S-transferase kappa 1: GSTK1.
1,2-Dibromoethane => Glutathione episulfonium ion. 1,2-Dibromoethane + Glutathione + H+ <=> Glutathione episulfonium ion + 2 Hydrobromic acid (R07113, EC 2.5.1.18). Catalysed by glutathione S-transferase: 104545201, 104545202, GSTO1, 104545413, 104547064, 104533632, MGST3, MGST1, MGST2; prostaglandin-H2 D-isomerase / glutathione transferase: HPGDS; glutathione S-transferase kappa 1: GSTK1.
Aflatoxin B1-exo-8,9-epoxide => Aflatoxin B1exo-8,9-epoxide-GSH. Aflatoxin B1-exo-8,9-epoxide + Glutathione <=> Aflatoxin B1exo-8,9-epoxide-GSH (R09409, EC 2.5.1.18). Catalysed by glutathione S-transferase: 104545201, 104545202, GSTO1, 104545413, 104547064, 104533632, MGST3, MGST1, MGST2; prostaglandin-H2 D-isomerase / glutathione transferase: HPGDS; glutathione S-transferase kappa 1: GSTK1.
Aflatoxin B1-exo-8,9-epoxide => Aflatoxin B1 diol. Aflatoxin B1-exo-8,9-epoxide + H2O <=> Aflatoxin B1 diol (R09410, EC 3.3.2.9). Catalysed by microsomal epoxide hydrolase: 104547407.
Aflatoxin B1 dialdehyde <=> 1,2,3,4-Tetrahydro-alpha,7-dihydroxy-beta-(hydroxymethyl)-9-methoxy-3,4-dioxocyclopenta[c][1]benzopyran-6-propanal (R09412). Catalysed by aflatoxin B1 aldehyde reductase: 104533590.
1,2,3,4-Tetrahydro-alpha,7-dihydroxy-beta-(hydroxymethyl)-9-methoxy-3,4-dioxocyclopenta[c][1]benzopyran-6-propanal <=> 6-[2,3-Dihydroxy-1-(hydroxymethyl)propyl]-1,2-dihydro-7-hydroxy-9-methoxy-cyclopenta[c][1]benzopyran-3,4-dione (R09414). Catalysed by aflatoxin B1 aldehyde reductase: 104533590.
Aflatoxin B1 dialdehyde <=> alpha-(1,2-Dihydroxyethyl)-1,2,3,4-tetrahydro-7-hydroxy-9-methoxy-3,4-dioxocyclopenta[c][1]benzopyran-6-acetaldehyde (R09413). Catalysed by aflatoxin B1 aldehyde reductase: 104533590.
alpha-(1,2-Dihydroxyethyl)-1,2,3,4-tetrahydro-7-hydroxy-9-methoxy-3,4-dioxocyclopenta[c][1]benzopyran-6-acetaldehyde <=> 6-[2,3-Dihydroxy-1-(hydroxymethyl)propyl]-1,2-dihydro-7-hydroxy-9-methoxy-cyclopenta[c][1]benzopyran-3,4-dione (R09415). Catalysed by aflatoxin B1 aldehyde reductase: 104533590.
1a,11b-Dihydro-4,9-dimethylbenz[a]anthra[3,4-b]oxirene => trans-3,4-Dihydro-3,4-dihydroxy-7,12-dimethylbenz[a]anthracene. 1a,11b-Dihydro-4,9-dimethylbenz[a]anthra[3,4-b]oxirene + H2O <=> trans-3,4-Dihydro-3,4-dihydroxy-7,12-dimethylbenz[a]anthracene (R09417, EC 3.3.2.9). Catalysed by microsomal epoxide hydrolase: 104547407.
4-(N-Nitrosomethylamino)-1-(3-pyridyl)-1-butanone => 4-(Methylnitrosamino)-1-(3-pyridyl)-1-butanol. 4-(N-Nitrosomethylamino)-1-(3-pyridyl)-1-butanone + NADPH + H+ <=> 4-(Methylnitrosamino)-1-(3-pyridyl)-1-butanol + NADP+ (R09420, EC 1.1.1.146, 1.1.1.184). Catalysed by carbonyl reductase 1: 104533917; corticosteroid 11-beta-dehydrogenase isozyme 1: 104533690, 104546504, 104533328.
Links 4-(Methylnitrosamino)-1-(3-pyridyl)-1-butanol and 4-(Methylnitrosamino)-1-(3-pyridyl)-1-butanol glucuronide. 4-(Methylnitrosamino)-1-(3-pyridyl)-1-butanol + UDP-glucuronate <=> 4-(Methylnitrosamino)-1-(3-pyridyl)-1-butanol glucuronide + UDP (R09426, EC 2.4.1.17). Catalysed by glucuronosyltransferase: 104544272, 104547190, 104535820, 104547189.
Links 4-(Methylnitrosamino)-1-(3-pyridyl)-1-butanol and NNAL-N-glucuronide. 4-(Methylnitrosamino)-1-(3-pyridyl)-1-butanol + UDP-glucuronate <=> NNAL-N-glucuronide + UDP (R09427, EC 2.4.1.17). Catalysed by glucuronosyltransferase: 104544272, 104547190, 104535820, 104547189.
7,12-Dimethylbenz[a]anthracene 5,6-oxide => trans-5,6-Dihydro-5,6-dihydroxy-7,12-dimethylbenz[a]anthracene. 7,12-Dimethylbenz[a]anthracene 5,6-oxide + H2O <=> trans-5,6-Dihydro-5,6-dihydroxy-7,12-dimethylbenz[a]anthracene (R09443, EC 3.3.2.9). Catalysed by microsomal epoxide hydrolase: 104547407.

Compounds on the reference map, across all species
Nicotine; Naphthalene; 1,4-Naphthoquinone; Naphthalene-1,2-diol; 1,2-Dihydronaphthalene-1,2-diol; Chloroacetic acid; Trichloroethene; Aflatoxin B1; Chloral hydrate; Trichloroethanol; Benzo[a]pyrene; Bromobenzene; 1,2-Dibromoethane; TCE epoxide; Dichloroacetate; Trichloroacetate; Aflatoxin B1exo-8,9-epoxide-GSH; 2-Naphthol; 1-Naphthol; 1,1-Dichloroethylene; 1-Nitronaphthalene; 4-Bromophenol; 9-Hydroxybenzo[a]pyrene; 1,2-Naphthoquinone; 1,2-Dihydroxy-3,4-epoxy-1,2,3,4-tetrahydronaphthalene; 1,4-Dihydroxynaphthalene; (1R,2S)-Naphthalene 1,2-oxide; (1S,2R)-Naphthalene 1,2-oxide; 1-Nitrosonaphthalene; N-Hydroxy-1-aminonaphthalene; 1-Naphthylamine; (1R)-Hydroxy-(2R)-glutathionyl-1,2-dihydronaphthalene; (1S)-Hydroxy-(2S)-glutathionyl-1,2-dihydronaphthalene; (1R)-Glutathionyl-(2R)-hydroxy-1,2-dihydronaphthalene; (1R)-Hydroxy-(2R)-N-acetyl-L-cysteinyl-1,2-dihydronaphthalene; (1R)-N-Acetyl-L-cysteinyl-(2R)-hydroxy-1,2-dihydronaphthalene; (1S)-Hydroxy-(2S)-N-acetyl-L-cysteinyl-1,2-dihydronaphthalene; (1R,2R)-3-[(1,2-Dihydro-2-hydroxy-1-naphthalenyl)thio]-2-oxopropanoic acid; 1-Nitronaphthalene-5,6-oxide; 1-Nitro-5,6-dihydroxy-dihydronaphthalene; 1-Nitronaphthalene-7,8-oxide; 1-Nitro-7-hydroxy-8-glutathionyl-7,8-dihydronaphthalene; 1-Nitro-7-glutathionyl-8-hydroxy-7,8-dihydronaphthalene; 1-Nitro-5-hydroxy-6-glutathionyl-5,6-dihydronaphthalene; 1-Nitro-5-glutathionyl-6-hydroxy-5,6-dihydronaphthalene; Bromobenzene-3,4-oxide; Bromobenzene-2,3-oxide; 2-Bromophenol; Bromobenzene-2,3-dihydrodiol; 4-Bromocatechol; Bromobenzene-3,4-dihydrodiol; 4-Bromophenol-2,3-epoxide; 4-Bromo-3,5-cyclohexadiene-1,2-dione; 3,4-Dihydro-3-hydroxy-4-S-glutathionyl bromobenzene; 2,3-Dihydro-2-S-glutathionyl-3-hydroxy bromobenzene; Benzo[a]pyrene-9,10-oxide; Benzo[a]pyrene-7,8-oxide; Benzo[a]pyrene-4,5-oxide; Benzo[a]pyrene-7,8-dihydrodiol; Benzo[a]pyrene-7,8-dihydrodiol-9,10-oxide; 9-Hydroxybenzo[a]pyrene-4,5-oxide; 4,5-Dihydro-4-hydroxy-5-S-glutathionyl-benzo[a]pyrene; 7,8-Dihydro-7-hydroxy-8-S-glutathionyl-benzo[a]pyrene; 1,1-Dichloroethylene epoxide; 2,2-Dichloroacetaldehyde; Chloroacetyl chloride; 2,2-Dichloro-1,1-ethanediol; S-(2,2-Dichloro-1-hydroxy)ethyl glutathione; 2-S-Glutathionyl acetate; 2-(S-Glutathionyl)acetyl glutathione; S-(2-Chloroacetyl)glutathione; 2-(S-Glutathionyl)acetyl chloride; Chloral; Dichloroacetyl chloride; S-(1,2-Dichlorovinyl)glutathione; Trichloroethanol glucuronide; 2-Bromoacetaldehyde; S-(Formylmethyl)glutathione; Thiodiacetic acid; Thiodiacetic acid sulfoxide; Glutathione episulfonium ion; S-(2-Hydroxyethyl)glutathione; S-(2-Hydroxyethyl)-N-acetyl-L-cysteine; S-[2-(N7-Guanyl)ethyl]-N-acetyl-L-cysteine; 4-(N-Nitrosomethylamino)-1-(3-pyridyl)-1-butanone; Aflatoxin M1; 7,12-Dimethylbenz[a]anthracene; 1a,11b-Dihydro-4,9-dimethylbenz[a]anthra[3,4-b]oxirene; trans-3,4-Dihydro-3,4-dihydroxy-7,12-dimethylbenz[a]anthracene; (1aalpha,2beta,3alpha,11calpha)-1a,2,3,11c-Tetrahydro-6,11-dimethylbenzo[6,7]phenanthro[3,4-b]oxirene-2,3-diol; 7-Hydroxymethyl-12-methylbenz[a]anthracene; 7-Hydroxymethyl-12-methylbenz[a]anthracene sulfate; 4-[(Hydroxymethyl)nitrosoamino]-1-(3-pyridinyl)-1-butanone; 4-(Nitrosoamino)-1-(3-pyridinyl)-1-butanone; 4-Hydroxy-1-(3-pyridinyl)-1-butanone; 4-Hydroxy-4-(methylnitrosoamino)-1-(3-pyridinyl)-1-butanone; 4-Oxo-1-(3-pyridyl)-1-butanone; N-Nitrosomethanamine; 3-Succinoylpyridine; 4-(Methylnitrosamino)-1-(3-pyridyl)-1-butanol; 1-(Methylnitrosoamino)-4-(3-pyridinyl)-1,4-butanediol; 5-(3-Pyridyl)-2-hydroxytetrahydrofuran; gamma-Hydroxy-3-pyridinebutanoate; alpha-[3-[(Hydroxymethyl)nitrosoamino]propyl]-3-pyridinemethanol; alpha-[3-(Nitrosoamino)propyl]-3-pyridinemethanol; 1-(3-Pyridinyl)-1,4-butanediol; Aflatoxin Q1; Aflatoxin B1-exo-8,9-epoxide; Aflatoxin B1 diol; Aflatoxin B1 dialdehyde; 6-[2,3-Dihydroxy-1-(hydroxymethyl)propyl]-1,2-dihydro-7-hydroxy-9-methoxy-cyclopenta[c][1]benzopyran-3,4-dione; 1,2,3,4-Tetrahydro-alpha,7-dihydroxy-beta-(hydroxymethyl)-9-methoxy-3,4-dioxocyclopenta[c][1]benzopyran-6-propanal; alpha-(1,2-Dihydroxyethyl)-1,2,3,4-tetrahydro-7-hydroxy-9-methoxy-3,4-dioxocyclopenta[c][1]benzopyran-6-acetaldehyde; Aflatoxin-M1-8,9-epoxide; Aflatoxin B1-endo-8,9-epoxide; 4-(Methylnitrosamino)-1-(1-oxido-3-pyridinyl)-1-butanone; 4-(Methylnitrosamino)-1-(3-pyridyl-N-oxide)-1-butanol; 7,12-Dimethylbenz[a]anthracene 5,6-oxide; 4-(Methylnitrosamino)-1-(3-pyridyl)-1-butanol glucuronide; NNAL-N-glucuronide; trans-5,6-Dihydro-5,6-dihydroxy-7,12-dimethylbenz[a]anthracene
